L-serine biosynthesis in Pontibacter ramchanderi

Class: Amino-acid biosynthesis. Proteins placed by automatic annotation (unreviewed entries).

Sub-pathway: L-serine from 3-phospho-D-glycerate
Step 1 of 3: phosphoglycerate dehydrogenase (EC 1.1.1.95); 2-oxoglutarate reductase (EC 1.1.1.399). Genes: BD749_3216 (A0A2N3U9H9)
  (2R)-3-phosphoglycerate + NAD(+) = 3-phosphooxypyruvate + NADH + H(+) [RHEA:12641]
  (R)-2-hydroxyglutarate + NAD(+) = 2-oxoglutarate + NADH + H(+) [RHEA:49612]
